Glycine, serine and threonine metabolism - Xenorhabdus stockiae
KEGG pathway xsk00260
Organism: Xenorhabdus stockiae (Prokaryotes > Bacteria > Enterobacteria > Xenorhabdus)
Projected from a reference pathway through KEGG orthologs, so not all of it need apply to this organism.
Only part of this genome's gene assignments is listed here.
Class: Metabolism > Amino acid metabolism

Threonine biosynthesis, aspartate => homoserine => threonine (module M00018, complete in this genome)
1) L-Aspartate => 4-Phospho-L-aspartate. ATP + L-Aspartate <=> ADP + 4-Phospho-L-aspartate (R00480, EC 2.7.2.4). Catalysed by aspartate kinase: lysC (AB0856_000790); bifunctional aspartokinase / homoserine dehydrogenase 1: thrA (AB0856_000663).
2) 4-Phospho-L-aspartate => L-Aspartate 4-semialdehyde. L-Aspartate 4-semialdehyde + Orthophosphate + NADP+ <=> 4-Phospho-L-aspartate + NADPH + H+ (R02291, EC 1.2.1.11). Catalysed by aspartate-semialdehyde dehydrogenase: asd (AB0856_000005).
3) L-Aspartate 4-semialdehyde <=> L-Homoserine. L-Homoserine + NAD+ <=> L-Aspartate 4-semialdehyde + NADH + H+ (R01773, EC 1.1.1.3). Catalysed by bifunctional aspartokinase / homoserine dehydrogenase 1: thrA. Alternatively: L-Homoserine + NADP+ <=> L-Aspartate 4-semialdehyde + NADPH + H+ (R01775, EC 1.1.1.3). Catalysed by bifunctional aspartokinase / homoserine dehydrogenase 1: thrA.
4) L-Homoserine => O-Phospho-L-homoserine. ATP + L-Homoserine <=> ADP + O-Phospho-L-homoserine (R01771, EC 2.7.1.39). Catalysed by homoserine kinase: thrB (AB0856_000662).
5) O-Phospho-L-homoserine => L-Threonine. O-Phospho-L-homoserine + H2O <=> L-Threonine + Orthophosphate (R01466, EC 4.2.3.1). Catalysed by threonine synthase: thrC (AB0856_000661).

Serine biosynthesis, glycerate-3P => serine (module M00020, partly present)
1) 3-Phospho-D-glycerate <=> 3-Phosphonooxypyruvate. Reaction R01513.
2) 3-Phosphonooxypyruvate <=> O-Phospho-L-serine. O-Phospho-L-serine + 2-Oxoglutarate <=> 3-Phosphonooxypyruvate + L-Glutamate (R04173, EC 2.6.1.52). Catalysed by phosphoserine aminotransferase: serC (AB0856_002705).
3) O-Phospho-L-serine => L-Serine. O-Phospho-L-serine + H2O <=> L-Serine + Orthophosphate (R00582, EC 3.1.3.3). Catalysed by phosphoserine phosphatase: serB (AB0856_000675).

Glycine cleavage system (module M00621, partly present)
1) Glycine + Lipoylprotein => [Protein]-S8-aminomethyldihydrolipoyllysine + CO2. Reaction R03425.
2) [Protein]-S8-aminomethyldihydrolipoyllysine + Tetrahydrofolate <=> Dihydrolipoylprotein + 5,10-Methylenetetrahydrofolate + Ammonia (R04125, EC 2.1.2.10). Catalysed by glycine cleavage system T protein (aminomethyltransferase): gcvT (AB0856_001014).
3) Dihydrolipoylprotein => Lipoylprotein. Dihydrolipoylprotein + NAD+ <=> Lipoylprotein + NADH + H+ (R03815, EC 1.8.1.4). Catalysed by dihydrolipoyl dehydrogenase: lpdA (AB0856_000997).
4) From the substrate of step 2: Glycine + Tetrahydrofolate => Ammonia + 5,10-Methylenetetrahydrofolate. Glycine + Tetrahydrofolate + NAD+ <=> 5,10-Methylenetetrahydrofolate + Ammonia + CO2 + NADH + H+ (R01221, EC 1.4.1.27). Catalysed by dihydrolipoyl dehydrogenase: lpdA; glycine cleavage system T protein (aminomethyltransferase): gcvT; glycine cleavage system H protein: gcvH (AB0856_001015).

Further reactions
- L-Serine => Pyruvate. L-Serine <=> Pyruvate + Ammonia (R00220, EC 4.3.1.19). Catalysed by threonine dehydratase: ilvA (AB0856_003771).
- L-Serine + L-Homocysteine => L-Cystathionine. L-Serine + L-Homocysteine <=> L-Cystathionine + H2O (R01290, EC 4.2.1.22). Catalysed by cystathionine beta-synthase: AB0856_003198.
- Choline => Betaine aldehyde. Choline + Acceptor <=> Betaine aldehyde + Reduced acceptor (R01025, EC 1.1.99.1). Catalysed by choline dehydrogenase: betA (AB0856_003046).
- L-Allothreonine => L-2-Amino-3-oxobutanoic acid. L-Allothreonine + NADP+ <=> L-2-Amino-3-oxobutanoic acid + NADPH + H+ (R10851, EC 1.1.1.381). Catalysed by 3-hydroxy acid dehydrogenase / malonic semialdehyde reductase: ydfG (AB0856_002107).
- L-Threonine => 2-Oxobutanoate. L-Threonine <=> 2-Oxobutanoate + Ammonia (R00996, EC 4.3.1.19). Catalysed by threonine dehydratase: ilvA.
- L-Threonine => L-2-Amino-3-oxobutanoic acid. L-Threonine + NAD+ <=> L-2-Amino-3-oxobutanoic acid + NADH + H+ (R01465, EC 1.1.1.103). Catalysed by threonine 3-dehydrogenase: tdh (AB0856_003909).
- L-Serine <=> D-Serine (R00589, EC 5.1.1.10). Catalysed by amino-acid racemase: alr (AB0856_000470).
- L-Serine => L-Cysteine. L-Serine + Hydrogen sulfide <=> L-Cysteine + H2O (R00891, EC 4.2.1.22). Catalysed by cystathionine beta-synthase: AB0856_003198.
- L-Serine => Phosphatidylserine. CDP-diacylglycerol + L-Serine <=> CMP + Phosphatidylserine (R01800, EC 2.7.8.8). Catalysed by CDP-diacylglycerol---serine O-phosphatidyltransferase: pssA (AB0856_002997).
- L-Serine => L-Tryptophan. L-Serine + Indoleglycerol phosphate <=> L-Tryptophan + D-Glyceraldehyde 3-phosphate + H2O (R02722, EC 4.2.1.20). Catalysed by tryptophan synthase alpha chain: trpA (AB0856_002163).
- D-Glycerate <=> Hydroxypyruvate. D-Glycerate + NAD+ <=> Hydroxypyruvate + NADH + H+ (R01388, EC 1.1.1.81). Catalysed by glyoxylate/hydroxypyruvate reductase: ghrA (AB0856_001849).
- D-Glycerate <=> Hydroxypyruvate. D-Glycerate + NADP+ <=> Hydroxypyruvate + NADPH + H+ (R01392, EC 1.1.1.79, 1.1.1.81). Catalysed by glyoxylate/hydroxypyruvate reductase: ghrA.
- 2-Phospho-D-glycerate <=> 3-Phospho-D-glycerate (R01518, EC 5.4.2.11). Catalysed by 2,3-bisphosphoglycerate-dependent phosphoglycerate mutase: gpmA (AB0856_002842); 2,3-bisphosphoglycerate-dependent phosphoglycerate mutase: gpmB (AB0856_000667).

Modules complete in this genome
- Threonine biosynthesis, aspartate => homoserine => threonine (M00018)
